Organism: Aspergillus nidulans FGSC A4. Proteins placed by automatic annotation (unreviewed entries).

Other members. Genes: ANIA_08231 (Q5ATZ9)

Pathway: S-adenosylmethioninamine biosynthesis (amine and polyamine biosynthesis) in Aspergillus nidulans FGSC A4.
